Glutamine biosynthesis in Ruania alkalisoli RN3S43

Genome GCF_014960965.1 (Actinomycetota); 6 of 6 orthologous groups present.

- GdhA, Glutamate dehydrogenase (COG0334; EC 1.4.1.2;EC 1.4.1.4): IM660_RS06610 (WP_193498571.1, 413 aa), IM660_RS09405 (WP_193499049.1, 447 aa)
- GlnA, Glutamine synthetase (COG0174; EC 6.3.1.2): IM660_RS10595 (WP_193495354.1, 474 aa), IM660_RS10685 (WP_193495391.1, 444 aa)
- GltB1, Glutamate synthase domain 1 (COG0067; EC 1.4.1.13): IM660_RS08925 (WP_193498968.1, 1527 aa)
- GltB2, Glutamate synthase domain 2 (COG0069; EC 1.4.1.13): IM660_RS08925 (WP_193498968.1, 1527 aa)
- GltB3, Glutamate synthase domain 3 (COG0070; EC 1.4.1.13): IM660_RS08925 (WP_193498968.1, 1527 aa)
- GltD, NADPH-dependent glutamate synthase small chain (COG0493; EC 1.4.1.13): IM660_RS08930 (WP_193498969.1, 489 aa), IM660_RS15440 (WP_193499547.1, 462 aa)
